A KEGG organism pathway
Organism: Geomonas paludis (Prokaryotes > Bacteria > Thermodesulfobacteriota > Geomonas)
Genes are placed on KEGG's reference pathway by orthology. The organism may not use every step.

Reaction sequence 1:
Step 1: UDP-glucose => UDP-glucuronate. UDP-glucose + H2O + 2 NAD+ <=> UDP-glucuronate + 2 NADH + 2 H+ (R00286, EC 1.1.1.22). Catalysed by UDPglucose 6-dehydrogenase: M1B72_10250.
Step 2: UDP-glucuronate <=> UDP-D-galacturonate (R01385, EC 5.1.3.6). Catalysed by UDP-glucuronate 4-epimerase: M1B72_03975.

This pathway is Ascorbate and aldarate metabolism - Geomonas paludis.
KEGG pathway gpl00053
Class: Metabolism > Carbohydrate metabolism

Modules complete in this genome:
UDP-GlcA/GalA biosynthesis, UDP-Glc => UDP-GlcA => UDP-GalA (M00999)
